One subsystem of EMBL GEMs Legionella fairfieldensis ATCC 49588, a genome-scale metabolic model of Legionella fairfieldensis ATCC 49588: 89 reactions and 44 genes.
The model file names no subsystems; reactions are grouped by the subsystem or pathway that their identifiers have in BiGG, VMH, KEGG or MetaCyc, so a group may be only a fragment of its pathway.

1. Adenylate kinase, EC 2.7.4.3
   AMP + ATP ⇌ 2 ADP  (cytosol)
   Genes: WP_028387620.1

2. Adentylate kinase (GTP), EC 2.7.4.4
   AMP + GTP ⇌ ADP + GDP  (cytosol)
   Genes: WP_028387620.1

3. Ap4A synthetase, EC 2.7.7
   2 ATP + H+ → P1,P4-Bis(5'-adenosyl) tetraphosphate + Diphosphate  (cytosol)
   Genes: WP_028388406.1

4. Ap4A hydrolase, EC 3.6.1.41
   P1,P4-Bis(5'-adenosyl) tetraphosphate + H2O → 2 ADP + 2 H+  (cytosol)
   Genes: WP_028388971.1

5. ATP amine hydrolysis (spontaneous), EC 3.5.4.18
   ATP + H+ + H2O → ITP + Ammonium  (cytosol)
   Genes: none (spontaneous)

6. Adentylate kinase (ITP)
   AMP + ITP ⇌ ADP + IDP  (cytosol)
   Genes: WP_028387620.1

7. Nucleoside-triphosphatase (ITP), EC 3.6.1.5
   H2O + ITP → H+ + IDP + Phosphate  (cytosol)
   Genes: WP_028388666.1

8. Nucleoside triphosphate pyrophosphorylase (itp), EC 3.6.1.8
   H2O + ITP → H+ + IMP + Diphosphate  (cytosol)
   Genes: WP_028389191.1 or WP_084273715.1

9. 5'-nucleotidase (IMP), EC 3.1.3.5
   H2O + IMP → Inosine + Phosphate  (cytosol)
   Genes: WP_028388439.1 or WP_051555153.1

10. Insosine kinase, EC 2.7.1.73
   ATP + Inosine → ADP + H+ + IMP  (cytosol)
   Genes: WP_084273807.1

11. Purine-nucleoside phosphorylase (Inosine), EC 2.4.2.15
   Inosine + Phosphate ⇌ Hypoxanthine + Alpha-D-Ribose 1-phosphate  (cytosol)
   Genes: WP_028389314.1

12. Hypoxanthine phosphoribosyltransferase (Hypoxanthine), EC 2.4.2.8
   Hypoxanthine + 5-Phospho-alpha-D-ribose 1-diphosphate → IMP + Diphosphate  (cytosol)
   Genes: WP_028387812.1

13. Purine-nucleoside phosphorylase (Deoxyinosine), EC 2.4.2.4
   Deoxyinosine + Phosphate ⇌ 2-Deoxy-D-ribose 1-phosphate + Hypoxanthine  (cytosol)
   Genes: WP_028389314.1

14. Deoxyuridine phosphorylase, EC 2.4.2.4
   Deoxyuridine + Phosphate ⇌ 2-Deoxy-D-ribose 1-phosphate + Uracil  (cytosol)
   Genes: WP_014842607.1

15. Purine-nucleoside phosphorylase (Deoxyadenosine), EC 2.4.2.1
   Deoxyadenosine + Phosphate ⇌ 2-Deoxy-D-ribose 1-phosphate + Adenine  (cytosol)
   Genes: WP_028389314.1

16. Purine-nucleoside phosphorylase (Deoxyguanosine), EC 2.4.2.4
   Deoxyguanosine + Phosphate ⇌ 2-Deoxy-D-ribose 1-phosphate + Guanine  (cytosol)
   Genes: WP_028389314.1

17. Thymidine phosphorylase, EC 2.4.2.4
   Phosphate + Thymidine ⇌ 2-Deoxy-D-ribose 1-phosphate + Thymine  (cytosol)
   Genes: WP_014842607.1

18. Guanine phosphoribosyltransferase, EC 2.4.2.8
   Guanine + 5-Phospho-alpha-D-ribose 1-diphosphate → GMP + Diphosphate  (cytosol)
   Genes: WP_028387812.1

19. Guanylate kinase (GMP:ATP), EC 2.7.4.8
   ATP + GMP ⇌ ADP + GDP  (cytosol)
   Genes: WP_028388273.1

20. 5'-nucleotidase (GMP), EC 3.1.3.5
   GMP + H2O → Guanosine + Phosphate  (cytosol)
   Genes: WP_028388439.1

21. Guanosine kinase, EC 2.7.1.73
   ATP + Guanosine → ADP + GMP + H+  (cytosol)
   Genes: WP_084273807.1

22. Purine-nucleoside phosphorylase (Guanosine), EC 2.4.2.15
   Guanosine + Phosphate ⇌ Guanine + Alpha-D-Ribose 1-phosphate  (cytosol)
   Genes: WP_028389314.1

23. Purine-nucleoside phosphorylase (Adenosine), EC 2.4.2.1
   Adenosine + Phosphate ⇌ Adenine + Alpha-D-Ribose 1-phosphate  (cytosol)
   Genes: WP_028389314.1

24. Purine-nucleoside phosphorylase (Xanthosine), EC 2.4.2.1
   Phosphate + Xanthosine ⇌ Alpha-D-Ribose 1-phosphate + Xanthine  (cytosol)
   Genes: WP_028389314.1

25. Dihydrouracil dehydrogenase (NAD), EC 1.3.1.1
   5,6-dihydrouracil + Nicotinamide adenine dinucleotide ⇌ H+ + Nicotinamide adenine dinucleotide - reduced + Uracil  (cytosol)

26. Uracil phosphoribosyltransferase, EC 2.4.2.9
   5-Phospho-alpha-D-ribose 1-diphosphate + Uracil → Diphosphate + UMP  (cytosol)
   Genes: WP_028388052.1

27. 5'-nucleotidase (UMP), EC 3.1.3.5
   H2O + UMP → Phosphate + Uridine  (cytosol)
   Genes: WP_028388439.1 or WP_051555153.1

28. Uridine kinase  ATPUridine, EC 2.7.1.48
   ATP + Uridine → ADP + H+ + UMP  (cytosol)
   Genes: WP_028388587.1

29. UMP kinase, EC 2.7.4.4
   ATP + UMP ⇌ ADP + UDP  (cytosol)
   Genes: WP_028387611.1 or WP_028389521.1

30. Uridine kinase (GTP:Uridine), EC 2.7.1.48
   GTP + Uridine → GDP + H+ + UMP  (cytosol)
   Genes: WP_028388295.1 or WP_028388587.1

31. Cytosine deaminase, EC 3.5.4.1
   Cytosine + H+ + H2O → Ammonium + Uracil  (cytosol)
   Genes: WP_028389526.1

32. Cytidylate kinase (CMP), EC 2.7.4.25
   ATP + CMP ⇌ ADP + CDP  (cytosol)
   Genes: WP_028387611.1

33. Nucleoside-diphosphate kinase (ATP:CDP), EC 2.7.4.6
   ATP + CDP ⇌ ADP + CTP  (cytosol)
   Genes: WP_028387620.1 or WP_028388787.1

34. Nucleoside-triphosphatase (CTP), EC 3.6.1.5
   CTP + H2O → CDP + H+ + Phosphate  (cytosol)
   Genes: WP_028388666.1 or WP_028389661.1

35. Ribonucleoside-diphosphate reductase (CDP), EC 1.17.4.1
   CDP + Reduced thioredoxin → DCDP + H2O + Oxidized thioredoxin  (cytosol)
   Genes: WP_028388981.1 or (WP_028388401.1 and WP_028388402.1)

36. Cytidylate kinase (dCMP), EC 2.7.4.25
   ATP + DCMP ⇌ ADP + DCDP  (cytosol)
   Genes: WP_028387611.1

37. Nucleoside-diphosphate kinase (ATP:dCDP), EC 2.7.4.6
   ATP + DCDP ⇌ ADP + DCTP  (cytosol)
   Genes: WP_028387620.1 or WP_028388787.1

38. DCTP deaminase, EC 3.5.4.13
   DCTP + H+ + H2O → DUTP + Ammonium  (cytosol)
   Genes: WP_028388947.1

39. DUTP diphosphatase, EC 3.6.1.23
   DUTP + H2O → DUMP + H+ + Diphosphate  (cytosol)
   Genes: WP_028389189.1

40. 5'-nucleotidase (dUMP), EC 3.1.3.89
   DUMP + H2O → Deoxyuridine + Phosphate  (cytosol)
   Genes: WP_028388439.1 or WP_051555153.1

41. Deoxyuridine kinase (ATP:Deoxyuridine), EC 2.7.1.21
   ATP + Deoxyuridine → ADP + DUMP + H+  (cytosol)
   Genes: WP_028389611.1

42. Thymidylate synthase, EC 2.1.1.45
   DUMP + 5,10-Methylenetetrahydrofolate → 7,8-Dihydrofolate + DTMP  (cytosol)
   Genes: WP_028388089.1 or WP_028389424.1

43. DTMP kinase, EC 2.7.4.9
   ATP + DTMP ⇌ ADP + DTDP  (cytosol)
   Genes: WP_028387851.1

44. Nucleoside-diphosphate kinase (ATP:dTDP), EC 2.7.4.6
   ATP + DTDP ⇌ ADP + DTTP  (cytosol)
   Genes: WP_028387620.1 or WP_028388787.1

45. Nucleoside triphosphate pyrophosphorylase (dttp), EC 3.6.1.19
   DTTP + H2O → DTMP + H+ + Diphosphate  (cytosol)
   Genes: WP_084273715.1

46. 5'-nucleotidase (dTMP), EC 3.1.3.89
   DTMP + H2O → Phosphate + Thymidine  (cytosol)
   Genes: WP_028388439.1 or WP_051555153.1

47. Thymidine kinase (ATP:thymidine), EC 2.7.1.21
   ATP + Thymidine → ADP + DTMP + H+  (cytosol)
   Genes: WP_028389611.1

48. Uridylate kinase (dUMP), EC 2.7.4.9
   ATP + DUMP ⇌ ADP + DUDP  (cytosol)
   Genes: WP_028389521.1

49. Nucleoside-diphosphate kinase (ATP:dUDP), EC 2.7.4.6
   ATP + DUDP ⇌ ADP + DUTP  (cytosol)
   Genes: WP_028387620.1 or WP_028388787.1

50. Nucleoside triphosphate pyrophosphorylase (dctp), EC 3.6.1.65
   DCTP + H2O → DCMP + H+ + Diphosphate  (cytosol)
   Genes: WP_084273715.1

51. 5'-nucleotidase (dCMP), EC 3.1.3.89
   DCMP + H2O → Deoxycytidine + Phosphate  (cytosol)
   Genes: WP_028388439.1 or WP_051555153.1

52. Deoxycytidine deaminase, EC 3.5.4.5
   Deoxycytidine + H+ + H2O → Deoxyuridine + Ammonium  (cytosol)
   Genes: WP_028389315.1

53. Nucleoside triphosphate pyrophosphorylase (ctp), EC 3.6.1.8
   CTP + H2O → CMP + H+ + Diphosphate  (cytosol)
   Genes: WP_084273715.1

54. Diguanylate cyclase
   2 GTP → 2 Diphosphate + Cyclic diguanosine monophosphate  (cytosol)
   Genes: WP_028388174.1 or WP_028388363.1 or WP_028388390.1 or WP_028388450.1 or WP_028388482.1 or WP_028389645.1 or WP_035917893.1

55. GTP diphosphohydrolase, EC 3.6.1.5
   GTP + 2 H2O → GMP + 2 H+ + 2 Phosphate  (cytosol)
   Genes: WP_028389661.1

56. GTP amine hydrolysis (spontaneous)
   GTP + H+ + H2O → Ammonium + XTP  (cytosol)
   Genes: none (spontaneous)

57. Nucleoside triphosphate pyrophosphorylase (xtp), EC 3.6.1.66
   H2O + XTP → H+ + Diphosphate + Xanthosine 5'-phosphate  (cytosol)
   Genes: WP_028389191.1

58. 5'-nucleotidase (XMP), EC 3.1.3.5
   H2O + Xanthosine 5'-phosphate → Phosphate + Xanthosine  (cytosol)
   Genes: WP_028388439.1 or WP_051555153.1

59. Linear diguanylate phosphodiesterase
   H2O + 5-Phosphoguanylyl(3->5)guanosine → 2 GMP + H+  (cytosol)

60. Nucleoside-diphosphate kinase (ATP:GDP), EC 2.7.4.6
   ATP + GDP ⇌ ADP + GTP  (cytosol)
   Genes: WP_028387620.1 or WP_028388787.1

61. Nucleoside-diphosphate kinase (ATP:UDP), EC 2.7.4.6
   ATP + UDP ⇌ ADP + UTP  (cytosol)
   Genes: WP_028387620.1 or WP_028388787.1

62. Nucleoside triphosphate pyrophosphorylase (utp), EC 3.6.1.8
   H2O + UTP → H+ + Diphosphate + UMP  (cytosol)
   Genes: WP_084273715.1

63. Nicotinate-nucleotide adenylyltransferase, EC 2.7.7.18
   ATP + H+ + Nicotinate D-ribonucleotide ⇌ Deamino-NAD+ + Diphosphate  (cytosol)
   Genes: WP_028387928.1

64. 5'-nucleotidase (CMP), EC 3.1.3.91
   CMP + H2O → Cytidine + Phosphate  (cytosol)
   Genes: WP_028388439.1 or WP_051555153.1

65. Cytidine deaminase, EC 3.5.4.5
   Cytidine + H+ + H2O → Ammonium + Uridine  (cytosol)
   Genes: WP_028389315.1

66. Cytidine kinase (GTP), EC 2.7.1.48
   Cytidine + GTP → CMP + GDP + H+  (cytosol)
   Genes: WP_028388295.1 or WP_028388587.1

67. 5'-nucleotidase (AMP), EC 3.1.3.5
   AMP + H2O → Adenosine + Phosphate  (cytosol)
   Genes: WP_028388439.1 or WP_051555153.1

68. Adenosine deaminase, EC 3.5.4.4
   Adenosine + H+ + H2O → Inosine + Ammonium  (cytosol)
   Genes: WP_028388905.1 or WP_051555137.1

69. Adenosine kinase, EC 2.7.1.74
   Adenosine + ATP → ADP + AMP + H+  (cytosol)
   Genes: WP_028387620.1

70. Nucleoside-triphosphatase (GTP), EC 3.6.5.6
   GTP + H2O → GDP + H+ + Phosphate  (cytosol)
   Genes: WP_028388666.1 or WP_028389661.1

71. Nucleoside triphosphate pyrophosphorylase (gtp), EC 3.6.1.8
   GTP + H2O → GMP + H+ + Diphosphate  (cytosol)
   Genes: WP_028387901.1 or WP_084273715.1

72. Nucleoside triphosphate pyrophosphorylase (atp), EC 3.6.1.8
   ATP + H2O → AMP + H+ + Diphosphate  (cytosol)
   Genes: WP_084273715.1

73. Nucleoside triphosphate tripolyhydrolase
   GTP + H2O → Guanosine + Inorganic triphosphate  (cytosol)
   Genes: WP_028388719.1

74. Ribonucleoside-diphosphate reductase (ADP), EC 1.17.4.1
   ADP + Reduced thioredoxin → DADP + H2O + Oxidized thioredoxin  (cytosol)
   Genes: WP_028388981.1 or (WP_028388401.1 and WP_028388402.1)

75. Deoxyadenylate kinase, EC 2.7.4.3
   ATP + DAMP ⇌ ADP + DADP  (cytosol)
   Genes: WP_028387620.1 or WP_028388665.1

76. Nucleoside-diphosphate kinase (ATP:dADP), EC 2.7.4.6
   ATP + DADP ⇌ ADP + DATP  (cytosol)
   Genes: WP_028387620.1 or WP_028388787.1

77. DATP amine hydrolysis (spontaneous)
   DATP + H+ + H2O → DITP + Ammonium  (cytosol)
   Genes: none (spontaneous)

78. Nucleoside triphosphate pyrophosphorylase (ditp), EC 3.6.1.66
   DITP + H2O → DIMP + H+ + Diphosphate  (cytosol)
   Genes: WP_028389191.1 or WP_084273715.1

79. 5'-nucleotidase (dIMP)
   DIMP + H2O → Deoxyinosine + Phosphate  (cytosol)
   Genes: WP_028388439.1

80. Nucleoside triphosphate pyrophosphorylase (datp), EC 3.6.1.19
   DATP + H2O → DAMP + H+ + Diphosphate  (cytosol)
   Genes: WP_084273715.1

81. 5'-nucleotidase (dAMP), EC 3.1.3.89
   DAMP + H2O → Deoxyadenosine + Phosphate  (cytosol)
   Genes: WP_028388439.1 or WP_051555153.1

82. Deoxyadenosine deaminase, EC 3.5.4.4
   Deoxyadenosine + H+ + H2O → Deoxyinosine + Ammonium  (cytosol)
   Genes: WP_028388905.1 or WP_051555137.1

83. Ribonucleoside-diphosphate reductase (GDP), EC 1.17.4.1
   GDP + Reduced thioredoxin → DGDP + H2O + Oxidized thioredoxin  (cytosol)
   Genes: WP_028388981.1 or (WP_028388401.1 and WP_028388402.1)

84. Deoxyguanylate kinase (dGMP:ATP), EC 2.7.4.8
   ATP + DGMP ⇌ ADP + DGDP  (cytosol)
   Genes: WP_028388273.1

85. Nucleoside-diphosphate kinase (ATP:dGDP), EC 2.7.4.6
   ATP + DGDP ⇌ ADP + DGTP  (cytosol)
   Genes: WP_028387620.1 or WP_028388787.1

86. Nucleoside triphosphate pyrophosphorylase (dgtp), EC 3.6.1.19
   DGTP + H2O → DGMP + H+ + Diphosphate  (cytosol)
   Genes: WP_028387901.1 or WP_084273715.1

87. 5'-nucleotidase (dGMP), EC 3.1.3.89
   DGMP + H2O → Deoxyguanosine + Phosphate  (cytosol)
   Genes: WP_028388439.1 or WP_051555153.1

88. Nucleoside triphosphate tripolyhydrolase, EC 3.1.5.1
   DGTP + H2O → Deoxyguanosine + Inorganic triphosphate  (cytosol)
   Genes: WP_028388719.1

89. Ribonucleoside-diphosphate reductase (UDP), EC 1.17.4.1
   Reduced thioredoxin + UDP → DUDP + H2O + Oxidized thioredoxin  (cytosol)
   Genes: WP_028388981.1 or (WP_028388401.1 and WP_028388402.1)

Subsystem: Nucleotide Salvage Pathway